Trehalose biosynthesis in Streptosporangium roseum DSM 43021

Class: Glycan biosynthesis. Proteins placed by automatic annotation (unreviewed entries).

Member: trehalose-phosphatase (EC 3.1.3.12). Genes: Sros_8924 (D2B7N5)
  alpha,alpha-trehalose 6-phosphate + H2O = alpha,alpha-trehalose + phosphate [RHEA:23420]
Other members. Genes: Sros_1603 (D2ARR6)
